L-lysine biosynthesis via DAP pathway in Anabaena cylindrica PCC 7122

Class: Amino-acid biosynthesis. Proteins placed by automatic annotation (unreviewed entries).

Sub-pathway: (S)-tetrahydrodipicolinate from L-aspartate
Step 1 of 4: aspartate kinase (EC 2.7.2.4). Genes: Anacy_3140 (K9ZJN6)
  L-aspartate + ATP = 4-phospho-L-aspartate + ADP [RHEA:23776]
Step 2 of 4: aspartate-semialdehyde dehydrogenase (EC 1.2.1.11). Genes: asd (Anacy_5577, K9ZNV7)
  L-aspartate 4-semialdehyde + phosphate + NADP(+) = 4-phospho-L-aspartate + NADPH + H(+) [RHEA:24284]
Step 3 of 4: 4-hydroxy-tetrahydrodipicolinate synthase (EC 4.3.3.7). Genes: dapA (Anacy_5578, K9ZQR1)
  L-aspartate 4-semialdehyde + pyruvate = (2S,4S)-4-hydroxy-2,3,4,5-tetrahydrodipicolinate + H2O + H(+) [RHEA:34171]
Step 4 of 4: 4-hydroxy-tetrahydrodipicolinate reductase (EC 1.17.1.8). Genes: dapB (Anacy_0607, K9ZCX7)
  (S)-2,3,4,5-tetrahydrodipicolinate + NADP(+) + H2O = (2S,4S)-4-hydroxy-2,3,4,5-tetrahydrodipicolinate + NADPH + H(+) [RHEA:35331]
  (S)-2,3,4,5-tetrahydrodipicolinate + NAD(+) + H2O = (2S,4S)-4-hydroxy-2,3,4,5-tetrahydrodipicolinate + NADH + H(+) [RHEA:35323]

Sub-pathway: LL-2,6-diaminopimelate from (S)-tetrahydrodipicolinate (aminotransferase route)
Step 1 of 1: LL-diaminopimelate aminotransferase (EC 2.6.1.83). Genes: dapL (Anacy_4955, K9ZPN2)
  (2S,6S)-2,6-diaminopimelate + 2-oxoglutarate = (S)-2,3,4,5-tetrahydrodipicolinate + L-glutamate + H2O + H(+) [RHEA:23988]

Sub-pathway: DL-2,6-diaminopimelate from LL-2,6-diaminopimelate
Step 1 of 1: diaminopimelate epimerase (EC 5.1.1.7). Genes: dapF (Anacy_1129, K9ZBX2)
  (2S,6S)-2,6-diaminopimelate = meso-2,6-diaminopimelate [RHEA:15393]

Sub-pathway: L-lysine from DL-2,6-diaminopimelate
Step 1 of 1: diaminopimelate decarboxylase (EC 4.1.1.20). Genes: lysA (Anacy_4307, K9ZKD0)
  meso-2,6-diaminopimelate + H(+) = L-lysine + CO2 [RHEA:15101]
